Carbohydrate-active enzymes of one genome, by CAZy family (locus or protein name [GenBank protein]).
Glycoside Hydrolases (GH) in 38 proteins; GlycosylTransferases (GT) in 28 proteins; Carbohydrate Esterases (CE) in 3 proteins; Auxiliary Activitys (AA) in 1 proteins; Carbohydrate-Binding Modules (CBM) in 10 proteins

GH1 (6): ABKA22_02235 [XBK21579.1]; ABKA22_08500 [XBK20472.1]; ABKA22_00835 [XBK21317.1]; ABKA22_04190 [XBK21924.1]; ABKA22_07120 [XBK20218.1]; ABKA22_07270 [XBK20246.1]
GH2 (1): ABKA22_10475 [XBK20844.1]
GH3 (1): ABKA22_02420 [XBK21613.1]
GH13 (4): ABKA22_08550 [XBK22330.1]; ABKA22_08535 [XBK20479.1]; ABKA22_06330 [XBK20070.1]; ABKA22_08540 [XBK20480.1]
GH18+CBM5 (1): ABKA22_10315 [XBK20814.1]
GH20 (1): ABKA22_07290 [XBK20249.1]
GH23 (1): ABKA22_03070 [XBK21718.1]
GH25 (2): ABKA22_01040 [XBK21356.1]; ABKA22_05790 [XBK22232.1]
GH25+CBM50+CBM50 (1): ABKA22_05380 [XBK22153.1]
GH31 (2): ABKA22_03715 (fragment) [XBK21832.1]; ABKA22_03720 (fragment) [XBK21833.1]
GH38 (1): ABKA22_07320 [XBK20253.1]
GH43+CBM91 (1): ABKA22_07355 [XBK20258.1]
GH65 (2): ABKA22_08530 [XBK20478.1]; ABKA22_02300 [XBK21591.1]
GH73 (2): ABKA22_10125 [XBK20787.1]; ABKA22_06905 [XBK20180.1]
GH73+CBM50+CBM50+CBM50 (2): ABKA22_02615 [XBK21650.1]; ABKA22_01290 [XBK21403.1]
GH77 (2): ABKA22_03540 (fragment) [XBK21801.1]; ABKA22_03535 (fragment) [XBK21800.1]
GH85+CBM32 (1): ABKA22_07280 [XBK20248.1]
GH92 (1): ABKA22_07335 [XBK20255.1]
GH125 (1): ABKA22_07325 [XBK22323.1]
GH170 (2): ABKA22_00815 [XBK21313.1]; ABKA22_05740 [XBK22223.1]
GT2 (11): ABKA22_00500 [XBK21255.1]; ABKA22_00410 (fragment) [XBK21237.1]; ABKA22_05100 [XBK22098.1]; ABKA22_04465 [XBK21974.1]; ABKA22_00955 [XBK21340.1]; ABKA22_07110 [XBK20216.1]; ABKA22_00590 [XBK21271.1]; ABKA22_06410 [XBK20086.1]; ABKA22_00985 [XBK21346.1]; ABKA22_00975 [XBK21344.1]; ABKA22_01020 [XBK21353.1]
GT4 (8): ABKA22_11490 [XBK21038.1]; ABKA22_04705 [XBK22020.1]; ABKA22_07095 (Asp1) [XBK20214.1]; ABKA22_07100 (Asp1) [XBK20215.1]; ABKA22_00950 [XBK21339.1]; ABKA22_11485 [XBK21037.1]; ABKA22_01015 [XBK21352.1]; ABKA22_01005 [XBK21350.1]
GT5 (1): ABKA22_03555 (GlgA) [XBK21804.1]
GT28 (1): ABKA22_07785 (MurG) [XBK20338.1]
GT35 (1): ABKA22_03560 [XBK21805.1]
GT51 (3): ABKA22_11100 [XBK20964.1]; ABKA22_02080 [XBK21548.1]; ABKA22_02625 [XBK22299.1]
GT119 (3): ABKA22_04570 [XBK21995.1]; ABKA22_03405 [XBK21776.1]; ABKA22_04515 [XBK21984.1]
CE4 (2): ABKA22_01545 [XBK21448.1]; ABKA22_03465 [XBK21786.1]
CE9 (1): ABKA22_06775 (NagA) [XBK20155.1]
AA10 (1): ABKA22_10320 [XBK20815.1]
CBM34+GH13 (2): ABKA22_08555 [XBK20482.1]; ABKA22_03565 [XBK21806.1]
CBM48+GH13 (1): ABKA22_00690 [XBK21289.1]
CBM50 (1): ABKA22_04675 [XBK22015.1]

The entry described above is Lactococcus lactis BIM B-1834.